A KEGG organism pathway
Organism: Thermococcus aciditolerans (Prokaryotes > Archaea > Methanobacteriota > Thermococcus)
Projected from a reference pathway through KEGG orthologs, so not all of it need apply to this organism.

[Reactions]
* Pyruvate => (S)-2-Acetolactate. (S)-2-Acetolactate + CO2 <=> 2 Pyruvate (R00226, EC 2.2.1.6). Catalysed by acetolactate synthase I/III small subunit: FPV09_11010.
* 2-Oxobutanoate => (S)-2-Aceto-2-hydroxybutanoate. Pyruvate + 2-Oxobutanoate <=> (S)-2-Aceto-2-hydroxybutanoate + CO2 (R08648, EC 2.2.1.6). Catalysed by acetolactate synthase I/III small subunit: FPV09_11010.
* 3-Methyl-2-oxobutanoic acid <=> L-Valine. L-Valine + Pyruvate <=> 3-Methyl-2-oxobutanoic acid + L-Alanine (R01215, EC 2.6.1.66). Catalysed by alanine-synthesizing transaminase: FPV09_05240.

This pathway is Valine, leucine and isoleucine biosynthesis - Thermococcus aciditolerans.
KEGG pathway them00290
Class: Metabolism > Amino acid metabolism
